Pathway: Teichoic acid biosynthesis - Macrococcus brunensis
KEGG pathway mbru00552
Organism: Macrococcus brunensis (Prokaryotes > Bacteria > Bacilli > Macrococcus)
Genes are placed on KEGG's reference pathway by orthology. The organism may not use every step.
Class: Metabolism > Glycan biosynthesis and metabolism

## Reactions
di-trans,poly-cis-Undecaprenyl diphosphate => di-trans,poly-cis-Undecaprenyl phosphate. di-trans,poly-cis-Undecaprenyl diphosphate + H2O <=> di-trans,poly-cis-Undecaprenyl phosphate + Orthophosphate (R05627, EC 3.6.1.27). Catalysed by undecaprenyl-diphosphatase: MGG13_02920; undecaprenyl-diphosphatase: MGG13_06185.
UDP-N-acetyl-D-glucosamine + di-trans,poly-cis-Undecaprenyl phosphate => beta-GlcNAc-P-undecaprenol. UDP-N-acetyl-D-glucosamine + di-trans,poly-cis-Undecaprenyl phosphate <=> UDP + beta-GlcNAc-P-undecaprenol (R12808). Catalysed by lipoteichoic acid polyisoprenyl-phosphate beta-N-acetylglucosaminyltransferase: MGG13_05075.
beta-GlcNAc-P-undecaprenol + Polyglycerolphosphate lipoteichoic acid => (DAG)1 (Glc)2 (GlcNAc)1 (Gro)2 (*)1 (P)2. n beta-GlcNAc-P-undecaprenol + Polyglycerolphosphate lipoteichoic acid <=> n di-trans,poly-cis-Undecaprenyl phosphate + G13185 (R12811). Catalysed by lipoteichoic acid glycosylation protein: MGG13_05060, MGG13_05065, MGG13_09010.
UDP-N-acetyl-D-glucosamine + di-trans,poly-cis-Undecaprenyl phosphate => N-Acetyl-alpha-D-glucosaminyl-diphospho-ditrans,octacis-undecaprenol. UDP-N-acetyl-D-glucosamine + di-trans,poly-cis-Undecaprenyl phosphate <=> N-Acetyl-alpha-D-glucosaminyl-diphospho-ditrans,octacis-undecaprenol + UMP (R12859, EC 2.7.8.33). Catalysed by UDP-GlcNAc:undecaprenyl-phosphate/decaprenyl-phosphate GlcNAc-1-phosphate transferase: MGG13_03195.
UDP-N-acetyl-alpha-D-glucosamine => UDP-2-acetamido-4-dehydro-2,6-dideoxyglucose. UDP-N-acetyl-alpha-D-glucosamine <=> UDP-2-acetamido-4-dehydro-2,6-dideoxyglucose + H2O (R10266, EC 4.2.1.135). Catalysed by UDP-N-acetylglucosamine 4,6-dehydratase: MGG13_04045.
UDP-D-glucose + 1,2-Diacyl-sn-glycerol => beta-Glc-DAG. UDP-D-glucose + 1,2-Diacyl-sn-glycerol <=> UDP + beta-Glc-DAG (R12898, EC 2.4.1.315). Catalysed by processive 1,2-diacylglycerol beta-glucosyltransferase: MGG13_03910.
UDP-D-glucose + beta-Glc-DAG => Glc2-DAG. UDP-D-glucose + beta-Glc-DAG <=> UDP + Glc2-DAG (R12899, EC 2.4.1.315). Catalysed by processive 1,2-diacylglycerol beta-glucosyltransferase: MGG13_03910.
Phosphatidylglycerol + Glc2-DAG => GroP-Glc2DAG. Phosphatidylglycerol + Glc2-DAG <=> 1,2-Diacyl-sn-glycerol + GroP-Glc2DAG (R12900, EC 2.7.8.20). Catalysed by lipoteichoic acid synthase: ltaS (MGG13_03040).
Phosphatidylglycerol + GroP-Glc2DAG => Polyglycerolphosphate lipoteichoic acid. n Phosphatidylglycerol + GroP-Glc2DAG <=> n 1,2-Diacyl-sn-glycerol + Polyglycerolphosphate lipoteichoic acid (R12901). Catalysed by lipoteichoic acid synthase: ltaS.
Phosphatidylglycerol + GroP-Gal-Glc-DAG => Polyglycerolphosphate lipoteichoic acid. n Phosphatidylglycerol + GroP-Gal-Glc-DAG <=> n 1,2-Diacyl-sn-glycerol + Polyglycerolphosphate lipoteichoic acid (R12813). Catalysed by lipoteichoic acid synthase: ltaS.

## Other genes on the map
MGG13_03985: LCP family protein [K01005; EC 2.7.8.-]
MGG13_06015: LCP family protein [K01005; EC 2.7.8.-]
MGG13_10155: LCP family protein [K01005; EC 2.7.8.-]
